Methionine biosynthesis in Pontimonas salivibrio CL-TW6

Genome GCF_002950575.1 (Actinomycetota); 6 of 10 orthologous groups present.

- ThrA, Homoserine dehydrogenase (COG0460; EC 1.1.1.3): C3B54_RS07070 (WP_104913870.1, 438 aa)
  (1) L-homoserine + NAD(+) = L-aspartate 4-semialdehyde + NADH + H(+). (2) L-homoserine + NADP(+) = L-aspartate 4-semialdehyde + NADPH + H(+)
- MetC, Cystathionine gamma-synthase (COG0626; EC 2.5.1.48): C3B54_RS03325 (WP_104913235.1, 390 aa)
  O-succinyl-L-homoserine + L-cysteine = L,L-cystathionine + succinate + H(+)
- MET2, Homoserine O-acetyltransferase (COG2021; EC 2.3.1.31): C3B54_RS07160 (WP_104913885.1, 402 aa)
  L-homoserine + acetyl-CoA = O-acetyl-L-homoserine + CoA
- MET17, O-acetylhomoserine sulfhydrylase (COG2873; EC 2.5.1.49): C3B54_RS07155 (WP_104913884.1, 431 aa)
  O-acetyl-L-homoserine + methanethiol = L-methionine + acetate + H(+)
- MetH1, Methionine synthase I (cobalamin-dependent), methyltransferase domain (COG0646; EC 2.1.1.13): C3B54_RS04125 (WP_104913371.1, 355 aa)
  (6S)-5-methyl-5,6,7,8-tetrahydrofolate + L-homocysteine = (6S)-5,6,7,8-tetrahydrofolate + L-methionine
- MetK, S-adenosylmethionine synthetase (COG0192; EC 2.5.1.6): C3B54_RS05400 (WP_104913590.1, 393 aa)
  L-methionine + ATP + H2O = S-adenosyl-L-methionine + phosphate + diphosphate
Not found in this genome: MetA (COG1897), MetE (COG0620), MetH2 (COG1410), MetK2 (COG1812)
